Organism: Thermocrinis minervae. Proteins placed by automatic annotation (unreviewed entries).

Member: beta-ketoacyl-[acyl-carrier-protein] synthase III (EC 2.3.1.180). Genes: fabH (SAMN05444391_0294, A0A1M6QM31)
  malonyl-[ACP] + acetyl-CoA + H(+) = 3-oxobutanoyl-[ACP] + CO2 + CoA [RHEA:12080]
Member: 3-oxoacyl-[acyl-carrier-protein] reductase (EC 1.1.1.100). Genes: SAMN05444391_0184 (A0A1M6QCU7)
  a (3R)-hydroxyacyl-[ACP] + NADP(+) = a 3-oxoacyl-[ACP] + NADPH + H(+) [RHEA:17397]
Member: beta-ketoacyl-[acyl-carrier-protein] synthase I (EC 2.3.1.41); beta-ketoacyl-[acyl-carrier-protein] synthase II (EC 2.3.1.179). Genes: SAMN05444391_0494 (A0A1M6R2N1)
  a fatty acyl-[ACP] + malonyl-[ACP] + H(+) = a 3-oxoacyl-[ACP] + holo-[ACP] + CO2 [RHEA:22836]
  (9Z)-hexadecenoyl-[ACP] + malonyl-[ACP] + H(+) = 3-oxo-(11Z)-octadecenoyl-[ACP] + holo-[ACP] + CO2 [RHEA:55040]
Other members. Genes: SAMN05444391_0239 (A0A1M6QHU0), acpP (SAMN05444391_0493, A0A1M6R2Q4)

Pathway: fatty acid biosynthesis (lipid metabolism) in Thermocrinis minervae.
